MapMan bin: Secondary metabolism > terpenoids > methylerythritol phosphate (MEP) pathway > 2-C-methyl-D-erythritol 2,4-cyclodiphosphate synthase
Species: Arabidopsis thaliana
Database: MapMan bin assignment (MapMan store resource 532)
Identifier: 9.1.2.6
Parent bin: Secondary metabolism > terpenoids > methylerythritol phosphate (MEP) pathway

Genes assigned to this bin (1):
- ISPF (isoprenoid F)
